Organism: Streptomyces marianii. Proteins placed by automatic annotation (unreviewed entries).

Sub-pathway: L-ectoine from L-aspartate 4-semialdehyde
Step 1 of 3: diaminobutyrate--2-oxoglutarate transaminase (EC 2.6.1.76). Genes: ectB (FEF34_30305, A0A5R9EBU9)
  L-2,4-diaminobutanoate + 2-oxoglutarate = L-aspartate 4-semialdehyde + L-glutamate [RHEA:11160]
Step 2 of 3: diaminobutyrate acetyltransferase (EC 2.3.1.178). Genes: ectA (FEF34_30310, A0A5R9EEU7)
  L-2,4-diaminobutanoate + acetyl-CoA = (2S)-4-acetamido-2-aminobutanoate + CoA + H(+) [RHEA:16901]
Step 3 of 3: ectoine synthase (EC 4.2.1.108). Genes: ectC (FEF34_30300, A0A5R9E9V5)
  (2S)-4-acetamido-2-aminobutanoate = L-ectoine + H2O [RHEA:17281]

Pathway: ectoine biosynthesis (amine and polyamine biosynthesis) in Streptomyces marianii.
